Dopamine biosynthesis in Zosterops borbonicus

Class: Catecholamine biosynthesis. Proteins placed by automatic annotation (unreviewed entries).

Other members. Genes: HGM15179_006700 (A0A8K1LNJ7)
